Organism: Brevibacillus centrosporus. Proteins placed by automatic annotation (unreviewed entries).

Sub-pathway: IMP from hypoxanthine
Step 1 of 1: hypoxanthine phosphoribosyltransferase (EC 2.4.2.8). Genes: SAMN05518846_118109 (A0A1I4BXF3)
  IMP + diphosphate = hypoxanthine + 5-phospho-alpha-D-ribose 1-diphosphate [RHEA:17973]
  GMP + diphosphate = guanine + 5-phospho-alpha-D-ribose 1-diphosphate [RHEA:25424]

Pathway: IMP biosynthesis via salvage pathway (purine metabolism) in Brevibacillus centrosporus.
